One subsystem of EMBL GEMs Alicyclobacillus kakegawensis NBRC 103104, a genome-scale metabolic model of Alicyclobacillus kakegawensis NBRC 103104: 15 reactions and 10 genes.
The model file names no subsystems; reactions are grouped by the subsystem or pathway that their identifiers have in BiGG, VMH, KEGG or MetaCyc, so a group may be only a fragment of its pathway.

reaction | equation | compartment | EC | gene rule | PMID
1 2 dihydroxy 3 keto 5 methylthiopentene dioxygenase  2 keto 4 methylthiobutyrate | O2 + 1 2 dihydroxy 3 keto 5 methylthiopentene -> Formate + 2-keto-4-methylthiobutyrate | cytosol | - | WP_067932634.1 | -
Homoserine O trans acetylase | Acetyl-CoA + L-Homoserine <-> CoA + O Acetyl L homoserine | cytosol | 2.3.1.31 | WP_067932090.1 or WP_067932427.1 | -
O acetylhomoserine  thiol  lyase | Hydrogen sulfide + O Acetyl L homoserine -> Acetate + H+ + L-Homocysteine | cytosol | 2.5.1.49 | WP_067932427.1 or WP_067933885.1 | -
Adenosylhomocysteinase | S-Adenosyl-L-homocysteine + H2O <-> Adenosine + L-Homocysteine | cytosol | 3.3.1.1 | WP_067930078.1 | -
Homocysteine S-methyltransferase | S-Adenosyl-L-methionine + L-Homocysteine -> S-Adenosyl-L-homocysteine + H+ + L-Methionine | cytosol | 2.1.1.10 | WP_067933889.1 | -
Cytosine 5 methyltransferase | S-Adenosyl-L-methionine + Cytosine <-> S-Adenosyl-L-homocysteine + H+ + 5-Methylcytosine | cytosol | 2.1.1.37 | - | -
Methionine adenosyltransferase | ATP + H2O + L-Methionine -> S-Adenosyl-L-methionine + Phosphate + Diphosphate | cytosol | 2.5.1.6 | WP_067934761.1 | -
Methionine synthase | 5-Methyltetrahydrofolate + L-Homocysteine -> H+ + L-Methionine + 5,6,7,8-Tetrahydrofolate | cytosol | 2.1.1.13 | WP_067933887.1 or WP_083521067.1 | -
Metb1 | L-Cysteine + O Acetyl L homoserine -> Acetate + L-Cystathionine + H+ | cytosol | 2.5.1.48 | WP_067933885.1 | -
Cystathionine g lyase | L-Cystathionine + H2O -> 2-Oxobutanoate + L-Cysteine + Ammonium | cytosol | 4.4.1.1 | WP_067933885.1 | -
O-succinylhomoserine lyase (L-cysteine) | L-Cysteine + O-Succinyl-L-homoserine -> L-Cystathionine + H+ + Succinate | cytosol | 2.5.1.48 | WP_067932427.1 or WP_067933885.1 | -
Cystathionine b-lyase | L-Cystathionine + H2O -> L-Homocysteine + Ammonium + Pyruvate | cytosol | 4.4.1.8 | WP_067933885.1 or WP_067934635.1 | -
Homoserine O-succinyltransferase | L-Homoserine + Succinyl-CoA -> CoA + O-Succinyl-L-homoserine | cytosol | 2.3.1.46 | - | -
O-succinylhomoserine lyase (H2S) | Hydrogen sulfide + O-Succinyl-L-homoserine -> H+ + L-Homocysteine + Succinate | cytosol | 2.5.1.48 | WP_067932427.1 or WP_067933885.1 | -
O succinylhomoserine lyase  elimination   reversible | H2O + O-Succinyl-L-homoserine -> 2-Oxobutanoate + H+ + Ammonium + Succinate | cytosol | 4.2.99.9 | WP_067933885.1 | -

Genes: WP_067930078.1, WP_067932427.1, WP_067933885.1, WP_067934635.1, WP_067932634.1, WP_067933889.1, WP_067932090.1, WP_067934761.1, WP_067933887.1, WP_083521067.1

Subsystem: Methionine Metabolism